Organism: Pannonibacter tanglangensis. Proteins placed by automatic annotation (unreviewed entries).

Member: anhydro-N-acetylmuramic acid kinase (EC 2.7.1.170). Genes: anmK (GWI72_04140, A0A7X5F0E0), anmK (GWI72_12830, A0A7X5JA76)
  1,6-anhydro-N-acetyl-beta-muramate + ATP + H2O = N-acetyl-D-muramate 6-phosphate + ADP + H(+) [RHEA:24952]
Member: N-acetylmuramic acid 6-phosphate etherase (EC 4.2.1.126). Genes: murQ (GWI72_04170, A0A7X5J781)
  N-acetyl-D-muramate 6-phosphate + H2O = N-acetyl-D-glucosamine 6-phosphate + (R)-lactate [RHEA:26410]

Pathway: peptidoglycan recycling (cell wall biogenesis) in Pannonibacter tanglangensis.
